Entner-Doudoroff pathway in Galbibacter BG1

Genome GCF_013391805.1 (Bacteroidota); 1 of 1 orthologous groups present.

- Eda, 2-keto-3-deoxy-6-phosphogluconate aldolase (COG0800; EC 4.1.2.14): HX109_RS13090 (WP_178952695.1, 225 aa), HX109_RS16200 (WP_178953967.1, 222 aa)
  2-dehydro-3-deoxy-6-phospho-D-gluconate = D-glyceraldehyde 3-phosphate + pyruvate
